Organism: Homo sapiens

Components:
- CYP2J2 (Cytochrome P450 2J2, UniProt P51589)
- MINDY2 (Ubiquitin carboxyl-terminal hydrolase MINDY-2, UniProt Q8NBR6)
- CADPS (Calcium-dependent secretion activator 1, UniProt Q9ULU8)

hu.MAP: huMAP3_07138.1
Evidence: machine learning method evidence used in automatic assertion (ECO:0008004)

Complex: Predicted complex CADPS-CYP2J2-MINDY2
Complex Portal accession: CPX-24132